Toll-like receptor 7 (Toll-like receptor 9, TLR9, UniProt Q5I2M5)

Organism: Bos taurus

Function:
Key component of innate and adaptive immunity. TLRs (Toll-like receptors) control host immune response against pathogens through recognition of molecular patterns specific to microorganisms. TLR9 is a nucleotide-sensing TLR which is activated by unmethylated cytidine-phosphate-guanosine (CpG) dinucleotides. Acts via MYD88 and TRAF6, leading to NF-kappa-B activation, cytokine secretion and the inflammatory response. Upon CpG stimulation, induces B-cell proliferation, activation, survival and antibody production (By similarity).

Regulation:
Imiquimod activates (+) Toll-like receptor 7
Toll-like receptor 7 activates (+) MYD88,IRAK (myddosome)